AGORA2 Ruminococcus flavefaciens FD 1: Drug metabolism (part 2 of 2)
Organism: Ruminococcus flavefaciens FD 1
175 reactions and 5 genes.

91. M2 Glucuronide beta-glucuronidase  extracellular (GMFL_MII_GLC_GLCAASEe)
   M2 Glucuronide + H2O -> D-glucuronate + Gemfibrozil M2 (Benzyl Alcohol Metabolite) + H+  (extracellular space)
   Genes: 641112.4.779_55.peg

92. M1 Glucuronide beta-glucuronidase  extracellular (GMFL_MI_GLC_GLCAASEe)
   M1 Glucuronide + H2O -> D-glucuronate + Gemfibrozil M1 (4-Ring Hydroxylated Metabolite) + H+  (extracellular space)
   Genes: 641112.4.779_55.peg

93. glucuronide-thiomethyl-acetaminophen conjugate beta-glucuronidase  extracellular (GTACMP_GLCAASEe)
   glucuronide-thiomethyl-acetaminophen conjugate + H2O -> D-glucuronate + thiomethyl-conjugate-acetaminophen  (extracellular space)
   Genes: 641112.4.779_55.peg

94. Hesperetin 3 7-Diglucuronide beta-glucuronidase  extracellular (HST_37_DIGLC_GLCAASEe)
   H2O + Hesperetin 3,7-Diglucuronide -> D-glucuronate + Hesperetin 7-O-Glucuronide (Aglycone Of Hesperidin)  (extracellular space)
   Genes: 641112.4.779_55.peg

95. Hesperetin 7-O-Glucuronide (Aglycone Of Hesperidin) beta-glucuronidase  extracellular (HST_7_GLC_GLCAASEe)
   H2O + Hesperetin 7-O-Glucuronide (Aglycone Of Hesperidin) -> D-glucuronate + Hesperetin  (extracellular space)
   Genes: 641112.4.779_55.peg

96. Hesperetin 3 7-Diglucuronide beta-glucuronidase  extracellular (HST_37_DIGLC_GLCAASEe2)
   H2O + Hesperetin 3,7-Diglucuronide -> D-glucuronate + Hesperetin 3-O-Glucuronide (Aglycone Of Hesperidin)  (extracellular space)
   Genes: 641112.4.779_55.peg

97. Hesperetin 3-O-Glucuronide (Aglycone Of Hesperidin) beta-glucuronidase  extracellular (HST_3_GLC_GLCAASEe)
   H2O + Hesperetin 3-O-Glucuronide (Aglycone Of Hesperidin) -> D-glucuronate + Hesperetin  (extracellular space)
   Genes: 641112.4.779_55.peg

98. Hesperetin 3-O-Glucuronide 7-Sulfate beta-glucuronidase  extracellular (HST_3GLC_7S_GLCAASEe)
   H2O + Hesperetin 3-O-Glucuronide 7-Sulfate -> D-glucuronate + H+ + Hesperetin 7-O-Sulfate  (extracellular space)
   Genes: 641112.4.779_55.peg

99. Hesperetin 7-O-Glucuronide 3-Sulfate beta-glucuronidase  extracellular (HST_7GLC_3S_GLCAASEe)
   H2O + Hesperetin 7-O-Glucuronide 3-Sulfate -> D-glucuronate + H+ + Hesperetin 3-O-Sulfate  (extracellular space)
   Genes: 641112.4.779_55.peg

100. ibuprofen acyl glucuronide beta-glucuronidase  extracellular (IBUPGLUC_GLCAASEe)
   H2O + ibuprofen acyl glucuronide -> D-glucuronate + H+ + ibuprofen-S  (extracellular space)
   Genes: 641112.4.779_55.peg

101. Indomethacin Glucuronide beta-glucuronidase  extracellular (IMN_GLC_GLCAASEe)
   H2O + Indomethacin Glucuronide -> D-glucuronate + H+ + Indomethacin  (extracellular space)
   Genes: 641112.4.779_55.peg

102. Indanyl Glucuronide M1 beta-glucuronidase  extracellular (INV_M1_GLCAASEe)
   H2O + Indanyl Glucuronide M1 -> D-glucuronate + H+ + Indinavir  (extracellular space)
   Genes: 641112.4.779_55.peg

103. Isosorbide 5-Mononitrate 2-Beta-D-Glucuronide beta-glucuronidase  extracellular (ISOSORBIDE_5MN_GLC_GLCAASEe)
   H2O + Isosorbide 5-Mononitrate 2-Beta-D-Glucuronide -> D-glucuronate + Isosorbide 5-Mononitrate  (extracellular space)
   Genes: 641112.4.779_55.peg

104. Ketoprofen Glucuronide beta-glucuronidase  extracellular (KPROFEN_GLC_GLCAASEe)
   H2O + Ketoprofen Glucuronide -> D-glucuronate + H+ + Ketoprofen (2-(3-Benzoylphenyl)Propionic Acid)  (extracellular space)
   Genes: 641112.4.779_55.peg

105. Losartan-N1-glucuronide beta-glucuronidase  extracellular (LSTN1GLUC_GLCAASEe)
   H2O + Losartan-N1-glucuronide -> D-glucuronate + H+ + Losartan  (extracellular space)
   Genes: 641112.4.779_55.peg

106. Losartan-M4 (glucuronide derivative) beta-glucuronidase  extracellular (LSTNM4_GLCAASEe)
   H2O + Losartan-M4 (glucuronide derivative) -> D-glucuronate + H+ + Losartan-E3174/ losartan-M6  (extracellular space)
   Genes: 641112.4.779_55.peg

107. Losartan-N2-glucuronide / Losartan-M7 beta-glucuronidase  extracellular (LSTNM7_GLCAASEe)
   H2O + Losartan-N2-glucuronide / Losartan-M7 -> D-glucuronate + H+ + Losartan  (extracellular space)
   Genes: 641112.4.779_55.peg

108. Midazolam-glucuronide beta-glucuronidase  extracellular (MDZGLC_GLCAASEe)
   H2O + Midazolam-Glucuronide -> D-glucuronate + Midazolam  (extracellular space)
   Genes: 641112.4.779_55.peg

109. Midazolam Glucuronide beta-glucuronidase  extracellular (MDZ_GLC_GLCAASEe)
   H2O + Midazolam Glucuronide -> D-glucuronate + Midazolam  (extracellular space)
   Genes: 641112.4.779_55.peg

110. Misonidazole Glucuronide beta-glucuronidase  extracellular (MISO_GLC_GLCAASEe)
   H2O + Misonidazole Glucuronide -> D-glucuronate + Misonidazole  (extracellular space)
   Genes: 641112.4.779_55.peg

111. Morphine 3-Glucuronide beta-glucuronidase  extracellular (MRPHN_3GLC_GLCAASEe)
   H2O + Morphine 3-Glucuronide -> D-glucuronate + H+ + Morphine  (extracellular space)
   Genes: 641112.4.779_55.peg

112. Morphine 6-Glucuronide beta-glucuronidase  extracellular (MRPHN_6GLC_GLCAASEe)
   H2O + Morphine 6-Glucuronide -> D-glucuronate + H+ + Morphine  (extracellular space)
   Genes: 641112.4.779_55.peg

113. Metronidazole Beta-D-Glucuronide beta-glucuronidase  extracellular (MTZ_GLC_GLCAASEe)
   H2O + Metronidazole Beta-D-Glucuronide -> D-glucuronate + Metronidazole  (extracellular space)
   Genes: 641112.4.779_55.peg

114. Nisoldipine (M5) Glucuronide beta-glucuronidase  extracellular (NSLDP_M5_GLC_GLCAASEe)
   H2O + Nisoldipine (M5) Glucuronide -> D-glucuronate + H+ + Nisoldipine (M5)  (extracellular space)
   Genes: 641112.4.779_55.peg

115. Norverapamil Glucuronide beta-glucuronidase  extracellular (NVERP_GLC_GLCAASEe)
   H2O + H+ + Norverapamil Glucuronide -> D-glucuronate + Norverapamil  (extracellular space)
   Genes: 641112.4.779_55.peg

116. Nitrazepam Microbiota nitroreduction (NZP_NR)
   3 H+ + 3 NADPH + Nitrazepam, Benzalin, Neozepam <-> 7-Amino Nitrozepam + 2 H2O + 3 NADP+  (cytosol)
   Genes: 641112.4.3597.peg

117. N-Hydroxylated Phenacetin Glucuronide beta-glucuronidase  extracellular (N_OH_PHTN_GLC_GLCAASEe)
   N-Hydroxylated Phenacetin Glucuronide + H2O -> N-Hydroxylated Phenacetin + D-glucuronate  (extracellular space)
   Genes: 641112.4.779_55.peg

118. O-Desmethylepigalantamine Glucuronide beta-glucuronidase  extracellular (ODSM_EGLTMN_GLC_GLCAASEe)
   H2O + O-Desmethylepigalantamine Glucuronide -> D-glucuronate + O-Desmethylepigalantamine  (extracellular space)
   Genes: 641112.4.779_55.peg

119. O-Desmethylgalantamine Glucuronide beta-glucuronidase  extracellular (ODSM_GLTMN_GLC_GLCAASEe)
   H2O + O-Desmethylgalantamine Glucuronide -> D-glucuronate + O-Desmethylgalantamine  (extracellular space)
   Genes: 641112.4.779_55.peg

120. Etravarine Monohydroxylated Glucuronide (M7) beta-glucuronidase  extracellular (OH_ETR_GLC_GLCAASEe)
   H2O + Etravarine Monohydroxylated Glucuronide (M7) -> D-glucuronate + H+ + Etravarine Monohydroxylated (M1, M2, M3)  (extracellular space)
   Genes: 641112.4.779_55.peg

121. Phenobarbital O-Glucuronide beta-glucuronidase  extracellular (OH_PBL_GLC_GLCAASEe)
   H2O + Phenobarbital O-Glucuronide -> D-glucuronate + P-Hydroxyphenobarbital  (extracellular space)
   Genes: 641112.4.779_55.peg

122. 3-(3-hydroxyphenyl)propionate glucuronide beta-glucuronidase  extracellular (PHPPA_GLC_GLCAASEe)
   H2O + 3-(3-Hydroxyphenyl)Propionate Glucuronide -> D-glucuronate + p-hydroxyphenylpropionic acid  (extracellular space)
   Genes: 641112.4.779_55.peg

123. Phenacetin Glucuronide beta-glucuronidase  extracellular (PHTN_GLC_GLCAASEe)
   H2O + Phenacetin Glucuronide -> N-Hydroxylated Phenacetin + D-glucuronate  (extracellular space)
   Genes: 641112.4.779_55.peg

124. Probenecid Acyl Beta-D-Glucuronide beta-glucuronidase  extracellular (PROB_GLC_GLCAASEe)
   H2O + Probenecid Acyl Beta-D-Glucuronide -> D-glucuronate + H+ + Probenecid  (extracellular space)
   Genes: 641112.4.779_55.peg

125. Prontosil Glucuronide beta-glucuronidase  extracellular (PRONT_GLC_GLCAASEe)
   H2O + Prontosil Glucuronide -> D-glucuronate + Prontosil  (extracellular space)
   Genes: 641112.4.779_55.peg

126. Propranolol Glucuronide beta-glucuronidase  extracellular (PROPL_GLC_GLCAASEe)
   H2O + Propranolol Glucuronide -> D-glucuronate + Propranolol  (extracellular space)
   Genes: 641112.4.779_55.peg

127. Paroxetine Mii Glucuronide beta-glucuronidase  extracellular (PRX_MII_GLC_GLCAASEe)
   H2O + Paroxetine Mii Glucuronide -> D-glucuronate + H+ + Paroxetine Mii  (extracellular space)
   Genes: 641112.4.779_55.peg

128. Paroxetine Mi Glucuronide beta-glucuronidase  extracellular (PRX_MI_GLC_GLCAASEe)
   H2O + Paroxetine Mi Glucuronide -> D-glucuronate + H+ + Paroxetine Mi  (extracellular space)
   Genes: 641112.4.779_55.peg

129. pitavastatin-glucuronide beta-glucuronidase  extracellular (PTVSTGLUC_GLCAASEe)
   2 H2O + pitavastatin-glucuronide -> 2 D-glucuronate + 2 H+ + pitavastatin  (extracellular space)
   Genes: 641112.4.779_55.peg

130. pravastatin glucuronide beta-glucuronidase  extracellular (PVSGLUC_GLCAASEe)
   H2O + pravastatin glucuronide -> D-glucuronate + pravastatin  (extracellular space)
   Genes: 641112.4.779_55.peg

131. Lactam N-Glucuronide Of R406 beta-glucuronidase  extracellular (R406_GLC_GLCAASEe)
   H2O + Lactam N-Glucuronide Of R406 -> D-glucuronate + H+ + R406  (extracellular space)
   Genes: 641112.4.779_55.peg

132. Glucuronide R529 beta-glucuronidase  extracellular (R529_GLC_GLCAASEe)
   H2O + Glucuronide R529 -> D-glucuronate + H+ + R529  (extracellular space)
   Genes: 641112.4.779_55.peg

133. Regorafenib-glucuronide beta-glucuronidase  extracellular (REGFNB_GLC_GLCAASEe)
   H2O + regorafenib-N-ß-glucuronide -> D-glucuronate + H+ + Regorafenib  (extracellular space)
   Genes: 641112.4.779_55.peg

134. Repaglinide Acyl-Beta-D-Glucuronide beta-glucuronidase  extracellular (REP_GLC_GLCAASEe)
   H2O + Repaglinide Acyl-Beta-D-Glucuronide -> D-glucuronate + H+ + Repaglinide  (extracellular space)
   Genes: 641112.4.779_55.peg

135. SKF 104557 Carbamyl Glucuronide beta-glucuronidase  extracellular (RPN_104557_CB_GLC_GLCAASEe)
   H2O + SKF 104557 Carbamyl Glucuronide -> CO2 + D-glucuronate + H+ + SKF 104557 (N-Despropyl Ropinirole)  (extracellular space)
   Genes: 641112.4.779_55.peg

136. SKF 96990 Glucuronide beta-glucuronidase  extracellular (RPN_96990_GLC_GLCAASEe)
   H2O + SKF 96990 Glucuronide -> D-glucuronate + SKF 96990  (extracellular space)
   Genes: 641112.4.779_55.peg

137. SKF 89124 Glucuronide beta-glucuronidase  extracellular (RPN_OH_GLC_GLCAASEe)
   H2O + SKF 89124 Glucuronide -> D-glucuronate + Hydroxy Ropinirole  (extracellular space)
   Genes: 641112.4.779_55.peg

138. rosuvastatin-glucuronide beta-glucuronidase  extracellular (RSVGLUC_GLCAASEe)
   2 H2O + rosuvastatin-glucuronide -> 2 D-glucuronate + 2 H+ + rosuvastatin  (extracellular space)
   Genes: 641112.4.779_55.peg

139. R-6-Hydroxywarfarin Glucuronate beta-glucuronidase  extracellular (R_6OH_WARF_GLC_GLCAASEe)
   R-6-Hydroxywarfarin Glucuronate + H2O -> R-6-Hydroxywarfarin + D-glucuronate + 2 H+  (extracellular space)
   Genes: 641112.4.779_55.peg

140. R-7-Hydroxy Warfarin Glucuronate beta-glucuronidase  extracellular (R_7OH_WARF_GLC_GLCAASEe)
   R-7-Hydroxy Warfarin Glucuronate + H2O -> R-7-Hydroxywarfarin + D-glucuronate + 2 H+  (extracellular space)
   Genes: 641112.4.779_55.peg

141. R-8-Hydroxywarfarin Glucuronate beta-glucuronidase  extracellular (R_8OH_WARF_GLC_GLCAASEe)
   R-8-Hydroxywarfarin Glucuronate + H2O -> R-8-Hydroxywarfarin + D-glucuronate + 2 H+  (extracellular space)
   Genes: 641112.4.779_55.peg

142. SCH 488128 beta-glucuronidase  extracellular (SCH_488128_GLCAASEe)
   H2O + SCH 488128 -> Ezetimibe + D-glucuronate  (extracellular space)
   Genes: 641112.4.779_55.peg

143. SCH 57871 Glucuronide beta-glucuronidase  extracellular (SCH_57871_GLC_GLCAASEe)
   H2O + SCH 57871 Glucuronide -> D-glucuronate + SCH 57871  (extracellular space)
   Genes: 641112.4.779_55.peg

144. Nw 1689 Acyl Glucuronide beta-glucuronidase  extracellular (SFND_1689_GLC_GLCAASEe)
   H2O + Nw 1689 Acyl Glucuronide -> D-glucuronate + H+ + Nw 1689 (N-Dealkylated Safinamide)  (extracellular space)
   Genes: 641112.4.779_55.peg

145. Sulfathiazole Glucuronide beta-glucuronidase  extracellular (SFTZ_GLC_GLCAASEe)
   H2O + Sulfathiazole Glucuronide -> D-glucuronate + Sulfathiazole  (extracellular space)
   Genes: 641112.4.779_55.peg

146. simvastatin-acyl-glucuronide beta-glucuronidase  extracellular (SIMVGLUC_GLCAASEe)
   H2O + simvastatin-acyl-glucuronide -> D-glucuronate + H+ + simvastatin dihydroxy acid form  (extracellular space)
   Genes: 641112.4.779_55.peg

147. 2-Sulfamoylacetylphenol Glucuronide beta-glucuronidase  extracellular (SMAP_GLC_GLCAASEe)
   H2O + 2-Sulfamoylacetylphenol Glucuronide -> D-glucuronate + H+ + 2-Sulfamoylacetylphenol  (extracellular space)
   Genes: 641112.4.779_55.peg

148. SN38 glucuronide beta-glucuronidase  extracellular (SN38G_GLCAASEe)
   H2O + SN38 glucuronide -> D-glucuronate + H+ + SN-38  (extracellular space)
   Genes: 641112.4.779_55.peg

149. Sulfinpyrazone Glucuronide beta-glucuronidase  extracellular (SPZ_GLC_GLCAASEe)
   H2O + Sulfinpyrazone Glucuronide -> D-glucuronate + Sulfinpyrazone  (extracellular space)
   Genes: 641112.4.779_55.peg

150. Sulfinpyrazone Sulfone Glucuronide beta-glucuronidase  extracellular (SPZ_SFN_GLC_GLCAASEe)
   H2O + Sulfinpyrazone Sulfone Glucuronide -> D-glucuronate + Sulfinpyrazone Sulfone  (extracellular space)
   Genes: 641112.4.779_55.peg

151. Sitagliptin M3 (Ether Glucuronide Conjugate Of A Hydroxylated Derivative) beta-glucuronidase  extracellular (STG_M3_GLCAASEe)
   H2O + Sitagliptin M3 (Ether Glucuronide Conjugate Of A Hydroxylated Derivative) -> D-glucuronate + Sitagliptin  (extracellular space)
   Genes: 641112.4.779_55.peg

152. Sitagliptin M4 (N-Carbomyl Glucuronide Conjugate) beta-glucuronidase  extracellular (STG_M4_GLCAASEe)
   H2O + H+ + Sitagliptin M4 (N-Carbomyl Glucuronide Conjugate) -> CO2 + D-glucuronate + Sitagliptin  (extracellular space)
   Genes: 641112.4.779_55.peg

153. S-4-Hydroxywarfarin Glucuronate beta-glucuronidase  extracellular (S_4OH_WARF_GLC_GLCAASEe)
   S-4-Hydroxywarfarin Glucuronate + H2O -> S-4-Hydroxywarfarin + D-glucuronate + 2 H+  (extracellular space)
   Genes: 641112.4.779_55.peg

154. S-6-Hydroxywarfarin Glucuronate beta-glucuronidase  extracellular (S_6OH_WARF_GLC_GLCAASEe)
   S-6-Hydroxywarfarin Glucuronate + H2O -> S-6-Hydroxywarfarin + D-glucuronate + 2 H+  (extracellular space)
   Genes: 641112.4.779_55.peg

155. N-(2-Methyl-3-Chlorophenyl)-Anthranilic Acid beta-glucuronidase  extracellular (TAT_GLCAASEe)
   H2O + N-(2-Methyl-3-Chlorophenyl)-Anthranilic Acid -> D-glucuronate + H+ + Tolfenamic Acid  (extracellular space)
   Genes: 641112.4.779_55.peg

156. Troglitazone Glucuronide beta-glucuronidase  extracellular (TGZ_GLC_GLCAASEe)
   H2O + Troglitazone Glucuronide -> D-glucuronate + Troglitazone  (extracellular space)
   Genes: 641112.4.779_55.peg

157. N-(2-Hydroxymethyl-3-Chlorophenyl)-Anthranilic Acid beta-glucuronidase  extracellular (TLF_A_M1_GLCAASEe)
   H2O + N-(2-Hydroxymethyl-3-Chlorophenyl)-Anthranilic Acid -> D-glucuronate + H+ + Tolfenamic Acid 2  (extracellular space)
   Genes: 641112.4.779_55.peg

158. N-(2-Hydroxymethyl-3-Chloro-4-Hydroxyphenyl)-Anthranilic Acid beta-glucuronidase  extracellular (TLF_A_M2_GLCAASEe)
   H2O + N-(2-Hydroxymethyl-3-Chloro-4-Hydroxyphenyl)-Anthranilic Acid -> D-glucuronate + H+ + Tolfenamic Acid 2A  (extracellular space)
   Genes: 641112.4.779_55.peg

159. N-(2-Formyl-3-Chlorophenyl) Anthranilic Acid beta-glucuronidase  extracellular (TLF_A_M3_GLCAASEe)
   H2O + N-(2-Formyl-3-Chlorophenyl) Anthranilic Acid -> D-glucuronate + H+ + Tolfenamic Acid 3  (extracellular space)
   Genes: 641112.4.779_55.peg

160. Tolfenamic Acid M4A beta-glucuronidase  extracellular (TLF_A_M4A_GLCAASEe)
   H2O + Tolfenamic Acid M4A -> D-glucuronate + H+ + Tolfenamic Acid 1A  (extracellular space)
   Genes: 641112.4.779_55.peg

161. N-(2-Methyl-3- Chloro-4-Hydroxyphenyl)-Anthranilic Acid beta-glucuronidase  extracellular (TLF_A_M4_GLCAASEe)
   H2O + N-(2-Methyl-3- Chloro-4-Hydroxyphenyl)-Anthranilic Acid -> D-glucuronate + H+ + Tolfenamic Acid 1A  (extracellular space)
   Genes: 641112.4.779_55.peg

162. Tolfenamic Acid M5A beta-glucuronidase  extracellular (TLF_A_M5A_GLCAASEe)
   H2O + Tolfenamic Acid M5A -> D-glucuronate + Tolfenamic Acid 1B  (extracellular space)
   Genes: 641112.4.779_55.peg

163. Tolfenamic Acid M5B beta-glucuronidase  extracellular (TLF_A_M5B_GLCAASEe)
   H2O + Tolfenamic Acid M5B -> D-glucuronate + N-(2-Methyl-3-Chloro-5-Hydroxyphenyl)-Anthranilic Acid  (extracellular space)
   Genes: 641112.4.779_55.peg

164. N-(2-Methyl-3-Chloro-5-Hydroxyphenyl)-Anthranilic Acid beta-glucuronidase  extracellular (TLF_A_M5_GLCAASEe)
   H2O + N-(2-Methyl-3-Chloro-5-Hydroxyphenyl)-Anthranilic Acid -> D-glucuronate + H+ + Tolfenamic Acid 1B  (extracellular space)
   Genes: 641112.4.779_55.peg

165. N-(2-Carboxy-3-Chlorophenyl)-Anthranilic Acid beta-glucuronidase  extracellular (TLF_A_M6_GLCAASEe)
   H2O + N-(2-Carboxy-3-Chlorophenyl)-Anthranilic Acid -> D-glucuronate + H+ + Tolfenamic Acid 4  (extracellular space)
   Genes: 641112.4.779_55.peg

166. N-(2-Methyl-3-Chloro-4-Metoxyphenyl)-Anthranilic Acid beta-glucuronidase  extracellular (TLF_A_M9_GLCAASEe)
   H2O + N-(2-Methyl-3-Chloro-4-Metoxyphenyl)-Anthranilic Acid -> D-glucuronate + H+ + Tolfenamic Acid 1X  (extracellular space)
   Genes: 641112.4.779_55.peg

167. Telmisartan Glucuronide beta-glucuronidase  extracellular (TLMS_GLC_GLCAASEe)
   H2O + Telmisartan Glucuronide -> D-glucuronate + H+ + Telmisartan  (extracellular space)
   Genes: 641112.4.779_55.peg

168. Tolcapone N-Acetyl Amino Glucuronide beta-glucuronidase  extracellular (TOLCP_AC_GLC_GLCAASEe)
   H2O + Tolcapone N-Acetyl Amino Glucuronide -> D-glucuronate + Tolcapone N-Acetyl Amino Metabolite  (extracellular space)
   Genes: 641112.4.779_55.peg

169. Tolcapone Amine Glucuronide beta-glucuronidase  extracellular (TOLCP_AM_GLC_GLCAASEe)
   H2O + Tolcapone Amine Glucuronide -> D-glucuronate + Tolcapone Amine Derivative  (extracellular space)
   Genes: 641112.4.779_55.peg

170. Tolcapone 3-Beta-D-Glucuronide beta-glucuronidase  extracellular (TOLCP_GLC_GLCAASEe)
   H2O + Tolcapone 3-Beta-D-Glucuronide -> D-glucuronate + Tolcapone  (extracellular space)
   Genes: 641112.4.779_55.peg

171. Tempol 1-O-Glucuronide And 4-O-Glucoside beta-glucuronidase  extracellular (TPNO_1GLC_4G_GLCAASEe)
   H2O + Tempol 1-O-Glucuronide And 4-O-Glucoside -> D-glucuronate + H+ + Tempol 4-O-Glucoside  (extracellular space)
   Genes: 641112.4.779_55.peg

172. Tempol 4-O-Glucuronide beta-glucuronidase  extracellular (TPNO_4GLC_GLCAASEe)
   H2O + Tempol 4-O-Glucuronide -> D-glucuronate + H+ + Tempol Hydroxylamine  (extracellular space)
   Genes: 641112.4.779_55.peg

173. thiomethyl-sulphoxide-acetaminophen-glucuronide beta-glucuronidase  extracellular (TSACMGLUC_GLCAASEe)
   H2O + thiomethyl-sulphoxide-acetaminophen-glucuronide -> D-glucuronate + thiomethyl-sulphoxide-conjugate-acetaminophen  (extracellular space)
   Genes: 641112.4.779_55.peg

174. Eltrombopag M3 (Glucuronide Conjugate) beta-glucuronidase  extracellular (ELTR_M3_GLCAASEe)
   2 S-Adenosyl-L-homocysteine [cytosol] + Eltrombopag M3 (Glucuronide Conjugate) [extracellular space] + 4 H+ [cytosol] + 2 NADH [cytosol] -> 2 S-Adenosyl-L-methionine [cytosol] + D-glucuronate [extracellular space] + 2 NAD+ [cytosol] + Sb-611855 (Intermediate Of M3) [extracellular space]
   Genes: 641112.4.779_55.peg

175. glucuronide-conjugate of 3-methoxy-acetaminophen beta-glucuronidase  extracellular (GLC3MEACP_GLCAASEe)
   S-Adenosyl-L-methionine [cytosol] + glucuronide-conjugate of 3-methoxy-acetaminophen [extracellular space] + H2O [extracellular space] -> 3-methoxy-acetaminophen [extracellular space] + S-Adenosyl-L-homocysteine [cytosol] + D-glucuronate [extracellular space] + H+ [extracellular space]
   Genes: 641112.4.779_55.peg